Threonine degradation

Organism: Olea europaea
Source: Plant Reactome R-OEU-1119271; GO: L-threonine catabolic process (GO:0006567)

Inferred computationally, by protein orthology, from the curated rice pathway; names of forms and residue numbers follow that pathway's proteins.

Parent pathway: Amino acid catabolism

Steps (the source gives no order):

(1) Methylglyoxal formation from amino acetone
Reaction: aminoacetone [cytosol] + H2O + O2 [cytosol] → NH3 [cytosol] + H2O2 [cytosol] + MGXL [cytosol]
Enzyme or catalyst: Homologues of Amine oxidase [cytosol], primary methylamine oxidase activity (EC 1.4.3.21)
Where:
  MGXL = methylglyoxal
  Homologues of Amine oxidase = any of OE9A063632, OE9A101214

(2) Threonine to glycine formation
Reaction: L-Thr → Gly + CH3CHO
Location: cytosol
Enzyme or catalyst: Homologues of Threonine aldolase, L-allo-threonine aldolase activity (EC 4.1.2.49)
Where:
  L-Thr = L-threonine zwitterion
  Gly = glycine zwitterion
  CH3CHO = acetaldehyde
  Homologues of Threonine aldolase = any of OE9A103495, OE9A072049

Members (4): OE9A063632, OE9A072049, OE9A101214, OE9A103495